Organism: Camellia sinensis
Source: TeaCyc enzyme list, placed on PMN pathways by enzyme name (computationally predicted pathway/genome database)

Steps:
1. salicylate + UDP-α-D-glucose => salicylate 2-O-β-D-glucoside + UDP + H+ (EC 2.4.1)
   enzyme: salicylate glucosyltransferase, encoded by CSS0021845, CSS0001587, CSS0003012, CSS0026915, CSS0009012, CSS0030100, CSS0012217, CSS0012541, CSS0031930, CSS0032803, CSS0045393, CSS0033260, CSS0033573, CSS0035382, CSS0014834, CSS0015218, CSS0050019

Genes (17): CSS0021845, CSS0001587, CSS0003012, CSS0026915, CSS0009012, CSS0030100, CSS0012217, CSS0012541, CSS0031930, CSS0032803, CSS0045393, CSS0033260, CSS0033573, CSS0035382, CSS0014834, CSS0015218, CSS0050019

This is the pathway salicylate glucosides biosynthesis IV

Identifier: PWY-6762
Synonyms: SA glucosides biosynthesis IV; salicylate 2-O-β-D-glucoside biosynthesis; salicylic acid glucosides biosynthesis IV; SAG-β-D-glucoside biosynthesis; salicylic acid 2-O-β-D-glucoside biosynthesis
Pathway class: Salicylate Biosynthesis
Evidence in the reference record: experimental
References: PMID 20177744, 18248508

Summary (from the reference record of this pathway):
General Background Salicylic acid (salicylate; SA) is an aromatic compound commonly found throughout the plant kingdom that is also found in some bacteria. In plants SA affects numerous biological and physiological processes, including plant defense (via the systematic acquired resistance system [PMID 15283665, 12873532]), allelopathy, flowering, and stomatal movement. Given its important signaling role, plants often chemically modify SA by attaching glycosyl, methyl, or other groups to SA to alters its activity, volatility, or other properties. In particular, salicylate 2-O-β-D-glucoside (SAG) is believed to be more water-soluble than SA, thus enabling it enter the vacuole more easily via an ABC transporter or a H+-antiporter [PMID 15032822, 15871031]. This process may serve to prevent plants from being over-exposed to active SA and/or may enable the storage of this important signaling compound [PMID 18248508]. Notably, in some species, enzymes that perform this glucosylation are up-regulated as levels of SA rise. About This Pathway A number of plant species have been shown to catalyze the formation of SAG, such as Nicotiana tabacum (tobacco) [PMID 15871031], Populus (poplar) species and hybrids, [PMID 20177744, 17599371], Brassica napus [PMID 19449088], and Oryza sativa (rice) [PMID 12228500]. SAG may be further modified to produce additional salicylate glucosides that differ between species. For example, 2,5-dihydroxybenzoate 2-O-β-D-glucoside is made by Arabidopsis thaliana col (see salicylate glucosides biosynthesis I) [PMID 18248508].
